Glutathione biosynthesis in Gemella bergeri ATCC 700627

Class: Sulfur metabolism. Proteins placed by automatic annotation (unreviewed entries).

Sub-pathway: glutathione from L-cysteine and L-glutamate
Step 1 of 2: glutamate--cysteine ligase (EC 6.3.2.2); glutathione synthase (EC 6.3.2.3). Genes: gshAB (HMPREF1983_00001, U2S4U0)
  L-cysteine + L-glutamate + ATP = gamma-L-glutamyl-L-cysteine + ADP + phosphate + H(+) [RHEA:13285]
  gamma-L-glutamyl-L-cysteine + glycine + ATP = glutathione + ADP + phosphate + H(+) [RHEA:13557]
